A KEGG organism pathway
Organism: Fusobacterium hwasookii (Prokaryotes > Bacteria > Fusobacteriota > Fusobacterium)
Derived from the reference map by orthology, which does not show that the pathway is active here.

Reactions
  (3S)-3-Hydroxyadipyl-CoA => 3-Oxoadipyl-CoA. (3S)-3-Hydroxyadipyl-CoA + NAD+ <=> 3-Oxoadipyl-CoA + NADH + H+ (R06941, EC 1.1.1.157). Catalysed by 3-hydroxybutyryl-CoA dehydrogenase: RN87_08035.
  Phenylpyruvate <=> L-Phenylalanine. L-Phenylalanine + 2-Oxoglutarate <=> Phenylpyruvate + L-Glutamate (R00694, EC 2.6.1.1, 2.6.1.57). Catalysed by aspartate aminotransferase: RN87_08730; aromatic-amino-acid transaminase: RN87_09730.

Name of this pathway: Phenylalanine metabolism - Fusobacterium hwasookii
KEGG pathway fhw00360
Class: Metabolism > Amino acid metabolism
